Regulon: glysoja_049212 targets
Species: Glycine soja
Database: PlantRegMap
Method: promoter scan with the factor's binding motif, no further support

Genes with the motif in their promoter (563):
glysoja_000381, glysoja_000398, glysoja_000604, glysoja_000719, glysoja_000846, glysoja_000847, glysoja_000848, glysoja_000962, glysoja_001362, glysoja_001595, glysoja_001662, glysoja_001669, glysoja_001685, glysoja_001833, glysoja_001836, glysoja_002007, glysoja_002040, glysoja_002201, glysoja_002206, glysoja_002211, glysoja_002426, glysoja_002496, glysoja_002553, glysoja_002638, glysoja_002964,
glysoja_003039, glysoja_003139, glysoja_003238, glysoja_003245, glysoja_003261, glysoja_003295, glysoja_003299, glysoja_003377, glysoja_003483, glysoja_003547, glysoja_003623, glysoja_003699, glysoja_003725, glysoja_003754, glysoja_003919, glysoja_003969, glysoja_004053, glysoja_004274, glysoja_004279, glysoja_004364, glysoja_004488, glysoja_004502, glysoja_004534, glysoja_004672, glysoja_004681,
glysoja_004706, glysoja_004747, glysoja_004841, glysoja_004842, glysoja_004897, glysoja_004936, glysoja_005006, glysoja_005013, glysoja_005041, glysoja_005418, glysoja_005654, glysoja_005667, glysoja_005705, glysoja_005839, glysoja_006029, glysoja_006048, glysoja_006069, glysoja_006322, glysoja_006324, glysoja_006367, glysoja_006374, glysoja_006806, glysoja_007187, glysoja_007196, glysoja_007223,
glysoja_007485, glysoja_007502, glysoja_007512, glysoja_007554, glysoja_007597, glysoja_007601, glysoja_007616, glysoja_007657, glysoja_007663, glysoja_007665, glysoja_007671, glysoja_008014, glysoja_008090, glysoja_008399, glysoja_008405, glysoja_008492, glysoja_008570, glysoja_008917, glysoja_008937, glysoja_009008, glysoja_009136, glysoja_009189, glysoja_009208, glysoja_009214, glysoja_009288,
glysoja_009289, glysoja_009514, glysoja_009601, glysoja_009660, glysoja_009665, glysoja_009903, glysoja_009997, glysoja_010122, glysoja_010190, glysoja_010520, glysoja_010689, glysoja_010692, glysoja_010825, glysoja_010833, glysoja_010923, glysoja_010927, glysoja_011027, glysoja_011065, glysoja_011202, glysoja_011550, glysoja_011626, glysoja_011643, glysoja_011745, glysoja_011782, glysoja_011806,
glysoja_011935, glysoja_011947, glysoja_012132, glysoja_012262, glysoja_012284, glysoja_012336, glysoja_012468, glysoja_012476, glysoja_012570, glysoja_012587, glysoja_012921, glysoja_012975, glysoja_013066, glysoja_013172, glysoja_013226, glysoja_013259, glysoja_013272, glysoja_013340, glysoja_013674, glysoja_013772, glysoja_013804, glysoja_013851, glysoja_014079, glysoja_014097, glysoja_014185,
glysoja_014361, glysoja_014588, glysoja_014613, glysoja_014688, glysoja_014706, glysoja_014773, glysoja_014802, glysoja_014807, glysoja_014964, glysoja_014999, glysoja_015024, glysoja_015159, glysoja_015254, glysoja_015283, glysoja_015307, glysoja_015402, glysoja_015447, glysoja_015562, glysoja_015680, glysoja_015727, glysoja_015744, glysoja_015775, glysoja_015982, glysoja_016045, glysoja_016092,
glysoja_016107, glysoja_016275, glysoja_016300, glysoja_016372, glysoja_016489, glysoja_016531, glysoja_016612, glysoja_016743, glysoja_016745, glysoja_016777, glysoja_016778, glysoja_017227, glysoja_017268, glysoja_017426, glysoja_017606, glysoja_017728, glysoja_017882, glysoja_017964, glysoja_017968, glysoja_018011, glysoja_018090, glysoja_018106, glysoja_018158, glysoja_018186, glysoja_018206,
glysoja_018343, glysoja_018384, glysoja_018508, glysoja_018559, glysoja_018707, glysoja_018723, glysoja_018724, glysoja_018860, glysoja_018862, glysoja_018974, glysoja_018980, glysoja_019018, glysoja_019031, glysoja_019058, glysoja_019240, glysoja_019342, glysoja_019351, glysoja_019353, glysoja_019394, glysoja_019426, glysoja_019430, glysoja_019718, glysoja_019823, glysoja_019934, glysoja_020005,
glysoja_020082, glysoja_020095, glysoja_020237, glysoja_020418, glysoja_020485, glysoja_020568, glysoja_020587, glysoja_020688, glysoja_020739, glysoja_020814, glysoja_020850, glysoja_020954, glysoja_021080, glysoja_021099, glysoja_021183, glysoja_021201, glysoja_021233, glysoja_021295, glysoja_021382, glysoja_021385, glysoja_021597, glysoja_021669, glysoja_021687, glysoja_021870, glysoja_021928,
glysoja_021930, glysoja_021940, glysoja_021955, glysoja_022037, glysoja_022045, glysoja_022180, glysoja_022281, glysoja_022420, glysoja_022426, glysoja_022507, glysoja_022629, glysoja_022735, glysoja_022808, glysoja_022922, glysoja_022988, glysoja_023019, glysoja_023029, glysoja_023160, glysoja_023202, glysoja_023238, glysoja_023587, glysoja_023634, glysoja_023704, glysoja_023705, glysoja_023735,
glysoja_023808, glysoja_023858, glysoja_023995, glysoja_024186, glysoja_024417, glysoja_024492, glysoja_024496, glysoja_024582, glysoja_024604, glysoja_024795, glysoja_024797, glysoja_024848, glysoja_024867, glysoja_024885, glysoja_024965, glysoja_024966, glysoja_025085, glysoja_025191, glysoja_025198, glysoja_025376, glysoja_025377, glysoja_025407, glysoja_025514, glysoja_025766, glysoja_025828,
glysoja_025931, glysoja_025958, glysoja_026479, glysoja_026520, glysoja_026522, glysoja_026609, glysoja_026739, glysoja_026782, glysoja_026783, glysoja_026787, glysoja_026821, glysoja_026913, glysoja_027034, glysoja_027074, glysoja_027237, glysoja_027369, glysoja_027409, glysoja_027454, glysoja_027535, glysoja_027550, glysoja_027598, glysoja_027635, glysoja_027759, glysoja_027805, glysoja_028089,
glysoja_028233, glysoja_028260, glysoja_028278, glysoja_028340, glysoja_028432, glysoja_028559, glysoja_028828, glysoja_028875, glysoja_028891, glysoja_029006, glysoja_029258, glysoja_029260, glysoja_029277, glysoja_029357, glysoja_029399, glysoja_029432, glysoja_029549, glysoja_029596, glysoja_029611, glysoja_029652, glysoja_029728, glysoja_029744, glysoja_029758, glysoja_029802, glysoja_030236,
glysoja_030248, glysoja_030271, glysoja_030339, glysoja_030373, glysoja_030598, glysoja_030746, glysoja_030827, glysoja_030870, glysoja_030982, glysoja_031040, glysoja_031059, glysoja_031151, glysoja_031162, glysoja_031163, glysoja_031374, glysoja_031403, glysoja_031572, glysoja_031816, glysoja_031893, glysoja_031898, glysoja_031973, glysoja_032038, glysoja_032094, glysoja_032105, glysoja_032149,
glysoja_032163, glysoja_032318, glysoja_032567, glysoja_032670, glysoja_032726, glysoja_032764, glysoja_032839, glysoja_033105, glysoja_033371, glysoja_033384, glysoja_033448, glysoja_033499, glysoja_033627, glysoja_033699, glysoja_033731, glysoja_033948, glysoja_034086, glysoja_034228, glysoja_034316, glysoja_034320, glysoja_034361, glysoja_034560, glysoja_034570, glysoja_034641, glysoja_034755,
glysoja_034836, glysoja_034894, glysoja_034953, glysoja_035131, glysoja_035198, glysoja_035265, glysoja_035287, glysoja_035348, glysoja_035455, glysoja_035484, glysoja_035844, glysoja_035887, glysoja_035894, glysoja_035939, glysoja_036045, glysoja_036087, glysoja_036088, glysoja_036616, glysoja_036622, glysoja_036754, glysoja_036824, glysoja_036887, glysoja_036912, glysoja_037077, glysoja_037217,
glysoja_037236, glysoja_037558, glysoja_037559, glysoja_037572, glysoja_037581, glysoja_037582, glysoja_037606, glysoja_037657, glysoja_037794, glysoja_037820, glysoja_037904, glysoja_038215, glysoja_038236, glysoja_038270, glysoja_038294, glysoja_038332, glysoja_038408, glysoja_038757, glysoja_038815, glysoja_039011, glysoja_039130, glysoja_039315, glysoja_039443, glysoja_039444, glysoja_039510,
glysoja_039511, glysoja_039525, glysoja_039563, glysoja_039723, glysoja_039814, glysoja_039851, glysoja_040122, glysoja_040153, glysoja_040254, glysoja_040309, glysoja_040515, glysoja_040539, glysoja_040710, glysoja_040743, glysoja_040994, glysoja_040997, glysoja_041093, glysoja_041201, glysoja_041216, glysoja_041228, glysoja_041231, glysoja_041391, glysoja_041397, glysoja_041437, glysoja_041744,
glysoja_041811, glysoja_041926, glysoja_042123, glysoja_042142, glysoja_042223, glysoja_042227, glysoja_042271, glysoja_042457, glysoja_042487, glysoja_042565, glysoja_042680, glysoja_042997, glysoja_043007, glysoja_043217, glysoja_043389, glysoja_043630, glysoja_043790, glysoja_043801, glysoja_043863, glysoja_043888, glysoja_043950, glysoja_044048, glysoja_044094, glysoja_044162, glysoja_044221,
glysoja_044271, glysoja_044380, glysoja_044560, glysoja_044627, glysoja_044649, glysoja_045016, glysoja_045046, glysoja_045078, glysoja_045666, glysoja_045680, glysoja_045748, glysoja_045953, glysoja_046041, glysoja_046078, glysoja_046249, glysoja_046253, glysoja_046311, glysoja_046362, glysoja_046363, glysoja_046417, glysoja_046425, glysoja_046520, glysoja_046523, glysoja_046560, glysoja_046715,
glysoja_046822, glysoja_046993, glysoja_047024, glysoja_047031, glysoja_047111, glysoja_047222, glysoja_047232, glysoja_047315, glysoja_047385, glysoja_047569, glysoja_047817, glysoja_047823, glysoja_048085, glysoja_048314, glysoja_048351, glysoja_048379, glysoja_048439, glysoja_048462, glysoja_048528, glysoja_048699, glysoja_048708, glysoja_048800, glysoja_048863, glysoja_048864, glysoja_048902,
glysoja_049027, glysoja_049175, glysoja_049266, glysoja_049321, glysoja_049520, glysoja_049578, glysoja_049579, glysoja_049738, glysoja_049765, glysoja_049858, glysoja_049918, glysoja_050280, glysoja_050367
